g-Secretase Mediated ErbB4 Signalling Pathway (SMP0120920, PW122183)

Organism: Mus musculus
Category: Protein Pathway / Kinase Signaling; Cellular Response
Propagated by homology from PW090995

Description
The HER4/erbB4-encoded protein, is a transmembrane receptor that contains a cytoplasmic tyrosine kinase domain. This domain exhibits almost 80 percent homologness with the corresponding domain of EGFR (the epidermal growth factor receptor). It was discovered in the 1990s by Plowman et al, that heregulin was responsible for inducing tyrosine phosphorylation of HER4/erbB4. ErbB4 (HER4) receptor is classified as type I GFRs. Where the tyrosine kinase growth factor receptors (GFRs) have been sub-classified into 9 different families based on the structure of their extracellular ligand binding and intracellular kinase domains and the manner in which such protein induce the ligands. Experiments revealed that erbB4 has is readily findable in heart, spleen, breast, muscle, pituitary, kidney, parathyroid, brain, and testis.

Proteins
Disintegrin and metalloproteinase domain-containing protein 17 (Adam17, Q9Z0K3); Protein kinase C alpha type (Prkca, P20444); Pro-neuregulin-2, membrane-bound isoform (Nrg2, P56974); Presenilin-1 (Psen1, Q9JLP9); Receptor tyrosine-protein kinase erbB-3 (Erbb3, Q8K317); Receptor tyrosine-protein kinase erbB-4 (Erbb4, Q3UNS6)

Regulation
Receptor tyrosine-protein kinase erbB-2 (Erbb3, Erbb4) activates (+) Pro-neuregulin-2, membrane-bound isoform (Nrg2)
Disintegrin and metalloproteinase domain-containing protein 17 (Adam17) activates (+) Receptor tyrosine-protein kinase erbB-2 (Erbb4, Erbb3)
Presenilin-1 (Psen1) activates (+) Receptor tyrosine-protein kinase erbB-2 (Erbb4, Erbb3)
Receptor tyrosine-protein kinase erbB-2 activates (+) Receptor tyrosine-protein kinase erbB-2
Receptor tyrosine-protein kinase erbB-2 (Erbb3, Erbb4) activates (+) Protein kinase C

References
PMID 15489334, PMID 7589796, PMID 23897819, PMID 19468303, PMID 16141072, PMID 9334263, PMID 9168115, PMID 9199335